Starch and sucrose metabolism - Thermococcus gammatolerans
KEGG pathway tga00500
Organism: Thermococcus gammatolerans (Prokaryotes > Archaea > Methanobacteriota > Thermococcus)
The steps and any description are KEGG's general ones. This genome's genes are matched to them by orthology.
Class: Metabolism > Carbohydrate metabolism

Glycogen biosynthesis, glucose-1P => glycogen/starch (module M00854, complete in this genome):
1. D-Glucose 1-phosphate => UDP-glucose. UTP + D-Glucose 1-phosphate <=> Diphosphate + UDP-glucose (R00289, EC 2.7.7.9). Catalysed by UTP--glucose-1-phosphate uridylyltransferase: galU (TGAM_2147).
2. UDP-glucose => Amylose. UDP-glucose + Amylose <=> UDP + Amylose (R00292, EC 2.4.1.242). Catalysed by glycogen synthase: glgA (TGAM_0597).
3. From the substrate of step 1: D-Glucose 1-phosphate => ADP-glucose. Reaction R00948. No gene is listed for this step.
4. ADP-glucose => Amylose. ADP-glucose + Amylose <=> ADP + Amylose (R02421, EC 2.4.1.242). Catalysed by glycogen synthase: glgA.
5. Amylose <=> Starch (R02110, EC 2.4.1.18). Catalysed by 1,4-alpha-glucan branching enzyme: TGAM_1711.

Glycogen degradation, glycogen => glucose-6P (module M00855, partly present):
1. Starch => D-Glucose 1-phosphate. Starch + Orthophosphate <=> Amylose + D-Glucose 1-phosphate (R02111, EC 2.4.1.1). Catalysed by glycogen phosphorylase: glgP (TGAM_1772); 4-alpha-glucanotransferase: amyA-2 (TGAM_2132).
2. D-Glucose 1-phosphate <=> D-Glucose 6-phosphate (R08639, EC 5.4.2.2). Catalysed by phosphomannomutase / phosphoglucomutase: pgm (TGAM_0813).

Further reactions:
D-Glucose 6-phosphate <=> D-Fructose 6-phosphate (R00771, EC 5.3.1.9). Catalysed by glucose-6-phosphate isomerase, archaeal: pgiA (TGAM_1078).
Starch <=> Dextrin + Maltose (R02112, EC 3.2.1.1, 3.2.1.133). Catalysed by alpha-amylase: amyA-1 (TGAM_0222); cyclomaltodextrinase / maltogenic alpha-amylase / neopullulanase: TGAM_0599, pulhA (TGAM_1752).
Maltose => D-Glucose + Amylose. Amylose + n D-Glucose <=> n Maltose (R05196, EC 2.4.1.25). Catalysed by 4-alpha-glucanotransferase: amyA-2.
Cyclomaltodextrin => Maltodextrin. Cyclomaltodextrin + H2O <=> Maltodextrin (R03122, EC 3.2.1.54). Catalysed by cyclomaltodextrinase / maltogenic alpha-amylase / neopullulanase: TGAM_0599, pulhA.
Maltodextrin => Maltose. Maltodextrin + H2O <=> Maltose (R11262, EC 3.2.1.1, 3.2.1.133). Catalysed by alpha-amylase: amyA-1; cyclomaltodextrinase / maltogenic alpha-amylase / neopullulanase: TGAM_0599, pulhA.
D-Fructose => D-Fructose 6-phosphate. ATP + D-Fructose <=> ADP + D-Fructose 6-phosphate (R00760, EC 2.7.1.4). Catalysed by fructokinase: scrK (TGAM_1566).

Modules complete in this genome:
Glycogen biosynthesis, glucose-1P => glycogen/starch (M00854)
